A KEGG organism pathway
Organism: Marinomonas rhizomae (Prokaryotes > Bacteria > other Gammaproteobacteria > Marinomonas)
Projected from a reference pathway through KEGG orthologs, so not all of it need apply to this organism.
Only part of this genome's gene assignments is listed here.

## Interactions and regulation (reference wiring, genes placed by orthology)
Key: -> activation, -| inhibition, => induced expression, =| repressed expression, --- binding, -+- dissociation, ..> indirect effect, -/- lost interaction, ... state change.
cheD -> KDW99_00570 [mcp] group (KDW99_00570 [mcp], KDW99_06380 [mcp], KDW99_10545 [mcp], KDW99_13255 [mcp], KDW99_15005 [mcp], KDW99_17835 [mcp])
KDW99_00570 [mcp] group -> KDW99_15465 [cheW]
KDW99_15010 [cheR] -> KDW99_00570 [mcp] group (methylation, inhibition)
KDW99_15485 [cheB] -> KDW99_00570 [mcp] group (demethylation, inhibition)
the complex of fliN + fliM + fliG ..> KDW99_15480 [motA]
Dipeptide -> KDW99_00500 [dppA]

## Genes
KDW99_15010: chemotaxis protein CheR [K00575; EC 2.1.1.80]
fliG (KDW99_15600): flagellar motor switch protein FliG [K02410]
fliM (KDW99_15550): flagellar motor switch protein FliM [K02416]
fliN (KDW99_15545): flagellar motor switch protein FliN [K02417]
KDW99_15480: flagellar motor protein [K02556]
KDW99_00570: methyl-accepting chemotaxis protein [K03406]
KDW99_06380: methyl-accepting chemotaxis protein [K03406]
KDW99_10545: methyl-accepting chemotaxis protein [K03406]
KDW99_13255: methyl-accepting chemotaxis protein [K03406]
KDW99_15005: PAS domain S-box protein [K03406]
KDW99_17835: PAS domain-containing methyl-accepting chemotaxis protein [K03406]
KDW99_15465: chemotaxis protein CheW [K03408]
cheD (KDW99_15015): chemotaxis protein CheD [K03411; EC 3.5.1.44]
KDW99_15485: chemotaxis response regulator protein-glutamate methylesterase [K03412; EC 3.1.1.61, 3.5.1.44]
KDW99_00500: ABC transporter substrate-binding protein [K12368]

Name of this pathway: Bacterial chemotaxis - Marinomonas rhizomae
KEGG pathway mrhi02030
Class: Cellular Processes > Cell motility
